Photosynthesis > photophosphorylation > linear electron flow > ferredoxin electron carrier activities > non-NADP-reduction-targeted ferredoxin (FdC)
Magnolia biondii, MapMan bin assignment (PLAZA 5.0)

Identifier: 1.1.5.1.2
Parent bin: Photosynthesis > photophosphorylation > linear electron flow > ferredoxin electron carrier activities

Genes assigned to this bin (2):
- MBI05_g31233_MAGBIO
- MBI18_g03873_MAGBIO
